Phosphatidylglycerol biosynthesis in Natranaerobius thermophilus JW/NM-WN-LF

Class: Phospholipid metabolism. Proteins placed by automatic annotation (unreviewed entries).

Sub-pathway: phosphatidylglycerol from CDP-diacylglycerol
Step 1 of 2: CDP-diacylglycerol--glycerol-3-phosphate 1-phosphatidyltransferase (EC 2.7.8.5). Genes: Nther_1468 (B2A3C1)
  a CDP-1,2-diacyl-sn-glycerol + sn-glycerol 3-phosphate = a 1,2-diacyl-sn-glycero-3-phospho-(1'-sn-glycero-3'-phosphate) + CMP + H(+) [RHEA:12593]
